EMBL GEMs Treponema brennaborense DSM 12168: Glycine and Serine Metabolism
Organism: Treponema brennaborense DSM 12168
5 reactions and 7 genes.
The model file names no subsystems; reactions are grouped by the subsystem or pathway that their identifiers have in BiGG, VMH, KEGG or MetaCyc, so a group may be only a fragment of its pathway.

1. Glycerate kinase, EC 2.7.1.31
   ATP + (R)-Glycerate -> D-Glycerate 2-phosphate + ADP + H+  (cytosol)

2. Phosphoglycerate dehydrogenase, EC 1.1.1.95
   3-Phospho-D-glycerate + Nicotinamide adenine dinucleotide -> 3-Phosphohydroxypyruvate + H+ + Nicotinamide adenine dinucleotide - reduced  (cytosol)
   Genes: WP_013759330.1 or WP_041610479.1

3. Phosphoserine transaminase, EC 2.6.1.52
   3-Phosphohydroxypyruvate + L-Glutamate -> 2-Oxoglutarate + O-Phospho-L-serine  (cytosol)
   Genes: WP_013757445.1 or WP_013759329.1

4. Phosphoserine phosphatase (L-serine), EC 3.1.3.3
   H2O + O-Phospho-L-serine -> Phosphate + L-Serine  (cytosol)
   Genes: WP_013757663.1 or WP_013759022.1

5. Glycine hydroxymethyltransferase, reversible, EC 2.1.2.1
   L-Serine + 5,6,7,8-Tetrahydrofolate <-> Glycine + H2O + 5,10-Methylenetetrahydrofolate  (cytosol)
   Genes: WP_013757994.1

Genes: WP_013757994.1, WP_013759330.1, WP_041610479.1, WP_013757445.1, WP_013759329.1, WP_013757663.1, WP_013759022.1